Glycolate biosynthesis in Hyphomonas atlantica

Class: Organic acid metabolism. Proteins placed by automatic annotation (unreviewed entries).

Sub-pathway: glycolate from 2-phosphoglycolate
Step 1 of 1: phosphoglycolate phosphatase (EC 3.1.3.18). Genes: HY36_14030 (A0A059E7U0)
  2-phosphoglycolate + H2O = glycolate + phosphate [RHEA:14369]
